Beta-carotene biosynthesis in Sporormia fimetaria CBS 119925

Class: Carotenoid biosynthesis. Proteins placed by automatic annotation (unreviewed entries).

Member: lycopene beta-cyclase (EC 5.5.1.19); 15-cis-phytoene synthase (EC 2.5.1.32). Genes: M011DRAFT_482266 (A0A6A6UU30)
  gamma-carotene = all-trans-beta-carotene [RHEA:32239]
  all-trans-lycopene = gamma-carotene [RHEA:32219]
  2 (2E,6E,10E)-geranylgeranyl diphosphate = 15-cis-phytoene + 2 diphosphate [RHEA:34475]
